MapMan bin: RNA processing > RNA 3'-end processing > mRNA polyadenylation > Cleavage Factor II (CF-IIm) complex > component Pcf11
Species: Brassica napus
Database: MapMan bin assignment (PLAZA 5.0)
Identifier: 16.3.1.5.2
Parent bin: RNA processing > RNA 3'-end processing > mRNA polyadenylation > Cleavage Factor II (CF-IIm) complex

Genes assigned to this bin (8):
C04p65410, C06p39840, C09p33040, A05p09310, A07p33450, A09p26040, C04p11600, A04p28010
